AGORA2 Paeniclostridium sordellii SSCC35109: genome-scale metabolic model of Paeniclostridium sordellii SSCC35109 (version 2.01)
AGORA2 reconstructs the metabolism of human-associated microbes: drafts from KBase/ModelSEED refined with the DEMETER pipeline (Heinken et al. 2023, PMID 36658342).

The model has 1070 reactions, 988 metabolites and 697 genes. Metabolites by compartment: cytoplasm 848, extracellular 140.
Reactions are grouped by the subsystem they have in other AGORA2 strains.

Subsystems (reactions, genes):
- Exchange/demand reaction: 150, 111
- Transport, extracellular: 149, 141
- Glycerophospholipid metabolism: 148, 19
- Fatty acid synthesis: 82, 8
- Nucleotide interconversion: 44, 32
- Cell wall biosynthesis: 36, 21
- Glycolysis/gluconeogenesis: 29, 27
- Vitamin B12 metabolism: 23, 12
- Folate metabolism: 22, 17
- Pyrimidine synthesis: 22, 16
- Pyruvate metabolism: 18, 20
- Peptide metabolism: 18, 7
- Valine, leucine, and isoleucine metabolism: 17, 3
- Arginine and proline metabolism: 16, 34
- Aminosugar metabolism: 15, 19
- Terpenoid backbone biosynthesis: 14, 10
- Phenylalanine metabolism: 13, 9
- Pentose phosphate pathway: 13, 14
- Citric acid cycle: 12, 11
- Methionine and cysteine metabolism: 12, 13
- Pyrimidine catabolism: 12, 11
- Purine synthesis: 11, 9
- Ubiquinone and other terpenoid-quinone biosynthesis: 11, 1
- Glycine, serine, alanine, and threonine metabolism: 11, 11
- Purine catabolism: 9, 11
- CoA synthesis: 9, 7
- Vitamin B2 metabolism: 9, 8
- Propanoate metabolism: 9, 5
- NAD metabolism: 9, 10
- Glutamate metabolism: 8, 13
- Butanoate metabolism: 7, 5
- Glyoxylate and dicarboxylate metabolism: 7, 5
- Thiamine metabolism: 7, 10
- Alanine and aspartate metabolism: 6, 13
- Respiration: 6, 9
- Galactose metabolism: 6, 11
- Biotin metabolism: 5, 7
- Heme synthesis: 5, 5
- Lysine metabolism: 5, 6
- Vitamin B6 metabolism: 5, 3
- Fructose and mannose metabolism: 5, 5
- Histidine metabolism: 5, 5
- Nucleotide salvage pathway: 4, 5
- Urea cycle: 4, 5
- Cholesterol metabolism: 4, 5
- Starch and sucrose metabolism: 4, 4
- Beta-alanine metabolism: 3, 1
- Plant polysaccharide degradation: 3, 1
- Tyrosine metabolism: 2, 10
- Tryptophan metabolism: 2, 1
- Fatty acid oxidation: 2, 3
- Glutathione metabolism: 2, 7
- Sulfur metabolism: 2, 4
- tRNA Charging: 2, 2
- Unassigned: 2, 4
- ROS detoxification: 2, 5
- Benzoate degradation: 1, 0
- Pentose and glucuronate interconversions: 1, 1
- Tetrahydrobiopterin metabolism: 1, 1
- Miscellaneous: 1, 1
- Naphthalene degradation: 1, 1
- Oxidative phosphorylation: 1, 1
- Lipoate metabolism: 1, 1
- Biosynthesis of siderophore group nonribosomal peptides: 1, 1
- Selenoamino acid metabolism: 1, 1
- Nucleotide sugar metabolism: 1, 2
- Others: 1, 1
- Reactions with no subsystem: 1, 0